Organism: Miscanthus sinensis
Source: MapMan bin assignment (PLAZA 5.0)

Initiation (13):
Misin01G012200, Misin02G091600, Misin02G114100, Misin03G218800, Misin04G096800, Misin04G240200, Misin07G060900, Misin08G062900, Misin14G168500, Misin15G180200, Misin19G023700, MisinT151200, MisinT293500

Double strand break initiation (17):
Misin01G514000, Misin02G512900, Misin07G039000, Misin07G168200, Misin07G267400, Misin08G038100, Misin13G029100, Misin13G151500, Misin14G018800, Misin15G033500, Misin15G038100, Misin18G257500, Misin18G280900, Misin19G217400, Misin19G229500, Misin19G277600, MisinT251900

Double strand break processing (10):
Misin01G194600 Misin02G187100 Misin07G374600 Misin08G139100 Misin08G139200 Misin12G241000 Misin13G043300 Misin18G141300 Misin18G186100 Misin19G183000

DNA strand exchange (34):
Misin01G110500 Misin01G437800 Misin02G096600 Misin02G431300 Misin02G511000 Misin03G129400 Misin05G026200 Misin05G114800 Misin06G016500 Misin06G089300 Misin06G170600 Misin07G366700 Misin07G375900 Misin07G417000 Misin07G510100 Misin07G555700 Misin08G101800 Misin08G140400 Misin08G169400 Misin08G211700 Misin08G291000 Misin11G117100 Misin12G000300 Misin14G014300 Misin15G001800
Misin15G024700 Misin16G007200 Misin16G007300 Misin18G243700 Misin19G247900 MisinT029800 MisinT334500 MisinT487800 MisinT499600

Crossover (67):
Misin04G272300, Misin02G465200, Misin12G101200, Misin07G033900, Misin18G180300, Misin08G099900, Misin12G101300, MisinT552000, Misin17G261000, Misin18G182500, MisinT483700, Misin12G101400, Misin08G007000, Misin18G081300, Misin06G404300, Misin14G135200, Misin07G009900, Misin12G125600, Misin03G012600, Misin12G062000, Misin11G114600, Misin04G030900, Misin18G064500, Misin01G484500, Misin07G198400,
Misin07G424800, Misin11G236200, Misin05G394600, Misin08G068900, Misin06G136100, Misin05G394500, Misin19G059000, Misin14G134300, Misin09G051200, Misin08G032300, MisinT341600, Misin11G057900, Misin12G119900, Misin19G157100, Misin03G244500, Misin03G257900, Misin17G189100, Misin12G057800, Misin18G063800, Misin10G048400, Misin12G249600, Misin01G471000, Misin16G256700, Misin11G116500, Misin07G407800,
Misin06G404400, Misin16G189100, Misin03G306700, Misin08G201400, Misin04G252100, Misin03G264000, Misin05G146200, Misin06G353800, Misin04G048800, Misin07G105900, Misin12G125800, Misin02G478000, Misin14G054800, Misin04G353900, Misin03G330800, Misin11G051500, Misin02G124200

Exit (3):
Misin03G233900, Misin04G261900, MisinT085800

MapMan bin: Cell cycle organisation > mitosis and meiosis > meiotic recombination
Identifier: 13.3.5
Parent bin: Cell cycle organisation > mitosis and meiosis
Child terms with annotated genes: Cell cycle organisation > mitosis and meiosis > meiotic recombination > meiotic initiation (13); Cell cycle organisation > mitosis and meiosis > meiotic recombination > meiotic double strand break initiation (17); Cell cycle organisation > mitosis and meiosis > meiotic recombination > meiotic double strand break processing (10); Cell cycle organisation > mitosis and meiosis > meiotic recombination > DNA strand exchange (34); Cell cycle organisation > mitosis and meiosis > meiotic recombination > meiotic crossover (67); Cell cycle organisation > mitosis and meiosis > meiotic recombination > meiotic exit (3)
